AMP biosynthesis via salvage pathway in Chryseobacterium taeanense

Class: Purine metabolism. Proteins placed by automatic annotation (unreviewed entries).

Sub-pathway: AMP from ADP
Step 1 of 1: adenylate kinase (EC 2.7.4.3). Genes: adk (SAMN05421846_11714, A0A1G8P5A0)
  AMP + ATP = 2 ADP [RHEA:12973]

Sub-pathway: AMP from adenine
Step 1 of 1: adenine phosphoribosyltransferase (EC 2.4.2.7). Genes: apt (SAMN05421846_106138, A0A1G8JPV4)
  AMP + diphosphate = 5-phospho-alpha-D-ribose 1-diphosphate + adenine [RHEA:16609]
